phaeogem Fistulifera solaris: glycolysis IV (plant cytosol)
Organism: Fistulifera solaris
10 reactions and 102 genes.

reaction | equation | compartment | EC | gene rule | PMID
6-phosphofructokinase (pyrophosphate) | β-D-fructofuranose 6-phosphate + diphosphate <=> H+ + phosphate + β-D-fructofuranose 1,6-bisphosphate | cytosol | - | FisN_13Hh380 and FisN_13Lh380 | -
fructose-bisphosphate aldolase, class I | β-D-fructofuranose 1,6-bisphosphate <=> D-glyceraldehyde 3-phosphate + glycerone phosphate | cytosol | - | (FisN_3Lh429 and FisN_3Hh429) or (FisN_16Lh094 and FisN_16Hh094) or (FisN_3Hh223 and FisN_3Lh223) or (FisN_5Lh450 and FisN_5Hh450) or (FisN_25Hh188 and FisN_25Lh188) or (FisN_10Lh410 and FisN_10Hh410 and FisN_1Hh002 and FisN_1Lh002) or (FisN_5Lh005 and FisN_5Hh005) or (FisN_3Lh040 and FisN_3Hh040) or (FisN_10Hh165 and FisN_10Lh165) or (FisN_4Hh077) or (FisN_4Lh077) | -
triosephosphate isomerase | D-glyceraldehyde 3-phosphate <=> glycerone phosphate | cytosol | - | (FisN_8Lh128 and FisN_8Hh128) or (FisN_16Lh266 and FisN_16Hh266) or (FisN_29Lh013 and FisN_29Hh013) or (FisN_15Hh283 and FisN_7Hh394 and FisN_7Lh394 and FisN_15Lh283) or (FisN_13Lh283 and FisN_13Hh283) or (FisN_28Hh020 and FisN_28Lh020 and FisN_1Lh347 and FisN_11Hh034 and FisN_1Hh347 and FisN_11Hu012 and FisN_11Lh034 and FisN_11Lu013) or (FisN_1Hh688 and FisN_1Lh688) | -
glyceraldehyde-3-phosphate dehydrogenase (NADP+) | D-glyceraldehyde 3-phosphate + NADP+ + H2O => NADPH + 2 H+ + 3-phospho-D-glycerate | cytosol | - | FisN_14Lh244 | -
probable phosphoglycerate mutase | 2-phospho-D-glycerate <=> 3-phospho-D-glycerate | cytosol | - | (FisN_5Hh469 and FisN_5Lh469) or (FisN_17Hh279 and FisN_17Lh279) or (FisN_1Lh314 and FisN_1Hh314) or (FisN_29Lh065 and FisN_29Hh065) or (FisN_23Hh059 and FisN_23Lh059) or (FisN_24Lh049 and FisN_24Hh049) or (FisN_3Hu266) or (FisN_16Hh137 and FisN_16Lh137) or (FisN_18Lu161) or (FisN_6Lh410 and FisN_6Hh410) or (FisN_2Lh533) | -
phosphoglycerate kinase | 3-phospho-D-glycerate + ATP <=> 3-phospho-D-glyceroyl phosphate + ADP | cytosol | - | (FisN_15Hh283 and FisN_15Lh283) or (FisN_16Hh011 and FisN_16Lh011) or (FisN_1Hh175 and FisN_1Lh175) or (FisN_1Hh688 and FisN_1Lh688) or (FisN_9Lu251) or (FisN_15Hh283 and FisN_7Hh394 and FisN_7Lh394 and FisN_15Lh283) or (FisN_7Hh394 and FisN_7Lh394) | -
glyceraldehyde 3-phosphate dehydrogenase | D-glyceraldehyde 3-phosphate + phosphate + NAD+ <=> H+ + 3-phospho-D-glyceroyl phosphate + NADH | cytosol | - | (FisN_8Lh128 and FisN_8Hh128) or (FisN_1Hh517 and FisN_1Lh517) or (FisN_7Hh354 and FisN_7Lh354) or (FisN_8Lu366) or (FisN_19Lh035 and FisN_19Hh035) or (FisN_29Lh013 and FisN_29Hh013) or (FisN_16Lh266 and FisN_16Hh266) | -
enolase | 2-phospho-D-glycerate <=> phosphoenolpyruvate + H2O | cytosol | - | (FisN_1Hu001 and FisN_14Lu182) or (FisN_17Hh295 and FisN_17Lh295) | -
pyruvate kinase | H+ + phosphoenolpyruvate + ADP => pyruvate + ATP | cytosol | - | (FisN_13Hh050 and FisN_13Lh050) or (FisN_14Hh001 and FisN_14Lh001 and FisN_8Lh397 and FisN_8Hh397) or (FisN_14Hh069 and FisN_14Lh069) or (FisN_17Hh080 and FisN_17Lh080) | -
6-phosphofructokinase 1 | ATP + β-D-fructofuranose 6-phosphate => H+ + ADP + β-D-fructofuranose 1,6-bisphosphate | cytosol | - | (FisN_25Hh176 and FisN_2Lh561 and FisN_2Hh561 and FisN_25Lh176 and FisN_25Lh014 and FisN_25Hh014) or (FisN_22Hh137 and FisN_22Lh137) or (FisN_13Hh380 and FisN_13Lh380) or (FisN_15Lh072 and FisN_15Hh072) | -

Genes: FisN_14Lh244, FisN_13Hh380, FisN_13Lh380, FisN_1Hu001, FisN_14Lu182, FisN_17Hh295, FisN_17Lh295, FisN_5Hh469, FisN_5Lh469, FisN_17Hh279, FisN_17Lh279, FisN_1Lh314, FisN_1Hh314, FisN_29Lh065, FisN_29Hh065, FisN_23Hh059, FisN_23Lh059, FisN_24Lh049, FisN_24Hh049, FisN_3Hu266, FisN_16Hh137, FisN_16Lh137, FisN_18Lu161, FisN_6Lh410, FisN_6Hh410, FisN_2Lh533, FisN_25Hh176, FisN_2Lh561, FisN_2Hh561, FisN_25Lh176, FisN_25Lh014, FisN_25Hh014, FisN_22Hh137, FisN_22Lh137, FisN_15Lh072, FisN_15Hh072, FisN_3Lh429, FisN_3Hh429, FisN_16Lh094, FisN_16Hh094, FisN_3Hh223, FisN_3Lh223, FisN_5Lh450, FisN_5Hh450, FisN_25Hh188, FisN_25Lh188, FisN_10Lh410, FisN_10Hh410, FisN_1Hh002, FisN_1Lh002, FisN_5Lh005, FisN_5Hh005, FisN_3Lh040, FisN_3Hh040, FisN_10Hh165, FisN_10Lh165, FisN_4Hh077, FisN_4Lh077, FisN_8Lh128, FisN_8Hh128, FisN_1Hh517, FisN_1Lh517, FisN_7Hh354, FisN_7Lh354, FisN_8Lu366, FisN_19Lh035, FisN_19Hh035, FisN_29Lh013, FisN_29Hh013, FisN_16Lh266, FisN_16Hh266, FisN_13Hh050, FisN_13Lh050, FisN_14Hh001, FisN_14Lh001, FisN_8Lh397, FisN_8Hh397, FisN_14Hh069, FisN_14Lh069, FisN_17Hh080, FisN_17Lh080, FisN_15Hh283, FisN_15Lh283, FisN_16Hh011, FisN_16Lh011, FisN_1Hh175, FisN_1Lh175, FisN_1Hh688, FisN_1Lh688, FisN_9Lu251, FisN_7Hh394, FisN_7Lh394, FisN_13Lh283, FisN_13Hh283, FisN_28Hh020, FisN_28Lh020, FisN_1Lh347, FisN_11Hh034, FisN_1Hh347, FisN_11Hu012, FisN_11Lh034, FisN_11Lu013